L-threonine biosynthesis in Janibacter hoylei PVAS-1

Class: Amino-acid biosynthesis. Proteins placed by automatic annotation (unreviewed entries).

Sub-pathway: L-threonine from L-aspartate
Step 1 of 5: aspartate kinase (EC 2.7.2.4). Genes: CWN80_09130 (K1DZ27)
  L-aspartate + ATP = 4-phospho-L-aspartate + ADP [RHEA:23776]
Step 2 of 5: aspartate-semialdehyde dehydrogenase (EC 1.2.1.11). Genes: asd (CWN80_00625, K1E8T1)
  L-aspartate 4-semialdehyde + phosphate + NADP(+) = 4-phospho-L-aspartate + NADPH + H(+) [RHEA:24284]
Step 3 of 5: homoserine dehydrogenase (EC 1.1.1.3). Genes: CWN80_04960 (A0A444B7U8)
  L-homoserine + NAD(+) = L-aspartate 4-semialdehyde + NADH + H(+) [RHEA:15757]
  L-homoserine + NADP(+) = L-aspartate 4-semialdehyde + NADPH + H(+) [RHEA:15761]
Step 4 of 5: homoserine kinase (EC 2.7.1.39). Genes: thrB (CWN80_04970, A0A444B8B7)
  L-homoserine + ATP = O-phospho-L-homoserine + ADP + H(+) [RHEA:13985]
Step 5 of 5: threonine synthase (EC 4.2.3.1). Genes: CWN80_04965 (K1E1J0)
  O-phospho-L-homoserine + H2O = L-threonine + phosphate [RHEA:10840]
